Urate degradation in Devosia insulae DS-56

Class: Purine metabolism. Proteins placed by automatic annotation (unreviewed entries).

Other members. Genes: VW23_008175 (A0A1E5XX09)
